LPS core biosynthesis in Waddlia chondrophila WSU 86-1044

Class: Bacterial outer membrane biogenesis. Proteins placed by automatic annotation (unreviewed entries).

Member: lipid IVA 3-deoxy-D-manno-octulosonic acid transferase (EC 2.4.99.12); (Kdo)-lipid IVA 3-deoxy-D-manno-octulosonic acid transferase (EC 2.4.99.13); (Kdo)2-lipid IVA (2-8) 3-deoxy-D-manno-octulosonic acid transferase (EC 2.4.99.14). Genes: gseA (wcw_1074, D6YWC2)
  lipid IVA (E. coli) + CMP-3-deoxy-beta-D-manno-octulosonate = alpha-Kdo-(2->6)-lipid IVA (E. coli) + CMP + H(+) [RHEA:28066]
  alpha-Kdo-(2->6)-lipid IVA (E. coli) + CMP-3-deoxy-beta-D-manno-octulosonate = alpha-Kdo-(2->4)-alpha-Kdo-(2->6)-lipid IVA (E. coli) + CMP + H(+) [RHEA:28062]
  alpha-Kdo-(2->4)-alpha-Kdo-(2->6)-lipid IVA (E. coli) + CMP-3-deoxy-beta-D-manno-octulosonate = alpha-Kdo-(2->8)-alpha-Kdo-(2->4)-alpha-Kdo-(2->6)-lipid IVA (E. coli) + CMP + H(+) [RHEA:28154]
